Nitrogen metabolism in Clostridium ljungdahlii (strain ATCC 55383 / DSM 13528 / PETC)
Subsystem of Path2Models BMID000000141971, a genome-scale metabolic model of Clostridium ljungdahlii (strain ATCC 55383 / DSM 13528 / PETC). It holds 17 reactions and 45 genes.
The model assigns no subsystems; reactions are grouped by the KEGG pathway of their KEGG reaction, so a group may be only a fragment of its pathway. Arrows are two-way because the pipeline did not curate directions.

- H(+) + L-glutamine zwitterion + ADP + phosphate <=> NH4(+) + ATP + L-glutamate in the intracellular. L-Glutamate:ammonia ligase (ADP-forming) (EC 6.3.1.2), encoded by CLJU_c41950 or MetaCyc_GHMO_4194_MONOMER.
- H(+) + 2-oxoglutarate + L-glutamine zwitterion + NADPH <=> NADP(+) + 2 L-glutamate in the intracellular. L-Glutamate:NADP+ oxidoreductase (transaminating) (EC 1.4.1.13), encoded by CLJU_c17380 or CLJU_c24190 or CLJU_c37240 or CLJU_c02660 or CLJU_c04650 or CLJU_c13340 or CLJU_c21290 or CLJU_c17710 or CLJU_c26720 or MetaCyc_GHMO_1737_MONOMER or MetaCyc_GHMO_1738_MONOMER or MetaCyc_GHMO_2418_MONOMER or MetaCyc_GHMO_3723_MONOMER.
- H(+) + NADH(2-) + 2-oxoglutarate + L-glutamine zwitterion <=> NAD(+) + 2 L-glutamate in the intracellular. L-glutamate:NAD+ oxidoreductase (transaminating) (EC 1.4.1.14), encoded by CLJU_c17380 or CLJU_c24190 or CLJU_c37240 or CLJU_c02660 or CLJU_c04650 or CLJU_c13340 or CLJU_c21290 or CLJU_c17710 or CLJU_c26720.
- H2O + NADP(+) + L-glutamate <=> H(+) + NH4(+) + 2-oxoglutarate + NADPH in the intracellular. L-Glutamate:NADP+ oxidoreductase (deaminating) (EC 1.4.1.13, 1.4.1.2, 1.4.1.3, 1.4.1.4), encoded by CLJU_c02660 or CLJU_c04650 or CLJU_c13340 or CLJU_c17380 or CLJU_c21290 or CLJU_c24190 or CLJU_c37240 or MetaCyc_GHMO_266_MONOMER or MetaCyc_GHMO_1737_MONOMER or MetaCyc_GHMO_1738_MONOMER or MetaCyc_GHMO_2418_MONOMER or MetaCyc_GHMO_3723_MONOMER.
- H2O + NAD(+) + L-glutamate <=> H(+) + NADH(2-) + NH4(+) + 2-oxoglutarate in the intracellular. L-glutamate:NAD+ oxidoreductase (deaminating) (EC 1.4.1.2, 1.4.1.3, 1.4.1.4), encoded by CLJU_c02660 or CLJU_c04650 or CLJU_c13340 or CLJU_c17380 or CLJU_c21290 or CLJU_c24190 or CLJU_c37240 or MetaCyc_GHMO_266_MONOMER.
- H(+) + NADH(2-) + nitrate <=> nitrite + H2O + NAD(+) in the intracellular. nitrite:NAD+ oxidoreductase (EC 1.17.3.2, 1.7.1.1, 1.7.1.2), encoded by CLJU_c23730 or MetaCyc_GHMO_2370_MONOMER.
- 2 H(+) + NADH(2-) + hydroxylamine <=> NH4(+) + H2O + NAD(+) in the intracellular. ammonia:NAD+ oxidoreductase (EC 1.7.1.10, 1.7.99.1), encoded by MetaCyc_GHMO_773_MONOMER.
- 8 H(+) + 8 reduced ferredoxin + 16 H2O + 16 ATP + dinitrogen <=> 2 NH4(+) + 8 oxidized ferredoxin + 16 ADP + 16 phosphate + H2 in the intracellular. reduced ferredoxin:dinitrogen oxidoreductase (ATP-hydrolysing) (EC 1.18.6.1), encoded by CLJU_c04900 or CLJU_c04930 or CLJU_c04940 or CLJU_c23050 or CLJU_c23120 or CLJU_c23510 or CLJU_c23520 or CLJU_c23530 or MetaCyc_GHMO_490_MONOMER or MetaCyc_GHMO_493_MONOMER or MetaCyc_GHMO_494_MONOMER or MetaCyc_GHMO_2304_MONOMER or MetaCyc_GHMO_2310_MONOMER or MetaCyc_GHMO_2311_MONOMER or MetaCyc_GHMO_2350_MONOMER or MetaCyc_GHMO_2351_MONOMER or MetaCyc_GHMO_2352_MONOMER or MetaCyc_GHMO_2353_MONOMER.
- nitrite + 2 oxidized ferredoxin + H2O <=> 2 reduced ferredoxin + nitrate in the intracellular. nitrite:ferredoxin oxidoreductase (EC 1.7.7.2), encoded by CLJU_c23730 or MetaCyc_GHMO_2372_MONOMER.
- nitrite + H2O + an oxidized electron acceptor <=> nitrate + AH2 in the intracellular. nitrite:acceptor oxidoreductase (EC 1.7.99.4), encoded by CLJU_c23730 or MetaCyc_GHMO_2372_MONOMER.
- H(+) + nitrate + NADPH <=> nitrite + H2O + NADP(+) in the intracellular. nitrite:NADP+ oxidoreductase (EC 1.7.1.1, 1.7.1.2, 1.7.1.3), encoded by CLJU_c23730 or MetaCyc_GHMO_2372_MONOMER.
- 5 H(+) + nitrite + 3 NADPH <=> NH4(+) + 2 H2O + 3 NADP(+) in the intracellular. Nitrite reductase (NAD(P)H) (EC 1.7.1.4), no gene assigned.
- H2O + ATP + 6 a reduced flavodoxin + dinitrogen <=> 2 NH4(+) + 6 an oxidized flavodoxin + ADP + phosphate in the intracellular. Reduced flavodoxin:dinitrogen oxidoreductase (ATP-hydrolysing) (EC 1.19.6.1), encoded by CLJU_c04900 or CLJU_c04930 or CLJU_c04940 or CLJU_c23050 or CLJU_c23120 or CLJU_c23510 or CLJU_c23520 or CLJU_c23530.
- 3 H(+) + carbamoyl phosphate(2-) + 2 ADP + phosphate <=> CO(2) + NH4(+) + H2O + 2 ATP in the intracellular. Carbon-dioxide:ammonia ligase (ADP-forming,carbamate-phosphorylating) (EC 6.3.4.16), encoded by CLJU_c09300 or CLJU_c15300 or CLJU_c23570 or CLJU_c23800 or CLJU_c28000 or CLJU_c42550.
- H(+) + CO(2) + carbamate <=> H(+) + isocyanic acid + bicarbonate in the intracellular. Cyanate C-N-lyase (EC 4.2.1.104), encoded by CLJU_c14770.
- H(+) + bicarbonate <=> CO(2) + H2O in the intracellular. carbonate hydro-lyase (carbon-dioxide-forming) (EC 1.6.5.4, 4.2.1.1), no gene assigned.
- ATP + carbamate <=> carbamoyl phosphate(2-) + ADP in the intracellular. ATP:carbamate phosphotransferase (EC 2.7.2.2, 6.3.4.16), encoded by CLJU_c09300 or CLJU_c15300 or CLJU_c23570 or CLJU_c23800 or CLJU_c28000 or CLJU_c42550.